# Fluid shear stress and atherosclerosis - Cricetulus griseus (Chinese hamster)
KEGG pathway cge05418
Organism: Cricetulus griseus (Chinese hamster) (Eukaryotes > Animals > Mammals > Rodents)
Genes are placed on KEGG's reference pathway by orthology. The organism may not use every step.
Class: Human Diseases > Cardiovascular disease

Shear stress represents the frictional force that the flow of blood exerts at the endothelial surface of the vessel wall and plays a central role in vascular biology and contributes to the progress of atherosclerosis. Sustained laminar flow with high shear stress upregulates expressions of endothelial cell (EC) genes and proteins that are protective against atherosclerosis. The key shear stress-induced transcription factors that govern the expression of these genes are Kruppel-like factor 2 (KLF2) and nuclear factor erythroid 2-like 2 (Nrf2). On the other hand, disturbed flow with associated reciprocating, low shear stress generally upregulates the EC genes and proteins that promote oxidative and inflammatory states in the artery wall, resulting in atherogenesis. Important transcriptional events that reflect this condition of ECs in disturbed flow include the activation of activator protein 1 (AP-1) and nuclear factor kappaB (NF-kappaB).

## Interactions and regulation (reference wiring, genes placed by orthology)
Tetrahydrobiopterin is linked to Nos3 (relation type not given).
Nos3 activates Nitric oxide.
Heparan sulfate/Chondroitin sulfate/Hyaluronate binds Gpc1 group (Gpc1, Sdc1, Sdc2, Sdc4).
Gpc1 group indirectly activates the complex of Nos3 + Cav1/Cav2/Cav3 + Calml3 group (Calml3, Calml5, Calm3, Calm2, Calm1, Calml4, 100751814 [CALM]) + Hsp90aa1/Hsp90b1.
Calcium cation indirectly activates Nos3.
Keap1 dissociates from Nfe2l2.
Nfe2l2 induces expression of Hmox1, Gstm3 group (Gstm3, Gsto1, Mgst1, Mgst3, Mgst2, Gstp1, 100754357 [GST], 100753172 [GST], 100753467 [GST], 100753770 [GST], 100757858 [GST], 100768110 [GST], 100766772 [GST], 100767530 [GST], 100750644 [GST], 100753857 [GST], 100759107 [GST], 100750937 [GST], 100768553 [GST], 100752137 [GST], 100753254 [GST], 100766034 [GST], 100765453 [GST], 100765742 [GST], 113835189 [GST], 113835190 [GST], 100767818 [GST], 100757534 [GSTP]), Nqo1, Sqstm1, Txn2/Txn/100755734 [TXN], Nos3, Nppc, Ass1, Thbd and Plat.
Pecam1 indirectly activates Pik3ca group (Pik3ca, Pik3cd, Pik3cb, Pik3r2, Pik3r1, 100774067 [PIK3R1_2_3]).
Pik3ca group indirectly activates Akt2/Akt3/Akt1 and Itga2b/Itgav/Itgb3.
Akt2/Akt3/Akt1 activates Nos3 by phosphorylation.
Itga2b/Itgav/Itgb3 activates Src.
Src activates Ptk2 by phosphorylation.
Ptk2 indirectly activates Akt2/Akt3/Akt1.
Ptk2 activates Arhgef2.
Arhgef2 activates Rhoa/100757042 [RHOA].
Rhoa/100757042 [RHOA] activates Actg1/Actb.
The complex of Cdh5 + Kdr + Ctnnb1 indirectly activates Prkaa2/Prkaa1 and Pik3ca group.
Map2k5 activates Mapk7 by phosphorylation.
Mapk7 activates Nfe2l2 by phosphorylation.
Mef2a/Mef2c induces expression of Klf2.
Klf2 induces expression of Hmox1, Gstm3 group, Nqo1, Sqstm1, Txn2/Txn/100755734 [TXN], Nos3, Nppc, Ass1, Thbd and Plat.
Klf2 binds Nfkb1/Rela.
Nfkb1/Rela induces expression of Mmp2/Mmp9, 100768693 [CTSL], 100764122 [CCL2]/100763833 [CCL2], Vcam1, Icam1, Sele, Tnf, Il1a/Il1b, Ifng, Pdgfa/Pdgfb, Edn1 and Vegfa.
Nfe2l2 indirectly activates Dusp1.
Dusp1 inhibits Mapk8/Mapk9/100754361 [JNK] and Mapk14 group (Mapk14, Mapk11, Mapk12, Mapk13) by phosphorylation.
Mapk14 group activates Fos/113834001 [JUN] by phosphorylation.
Fos/113834001 [JUN] induces expression of Mmp2/Mmp9, 100768693 [CTSL], 100764122 [CCL2]/100763833 [CCL2], Vcam1, Icam1, Sele, Tnf, Il1a/Il1b, Ifng, Pdgfa/Pdgfb, Edn1 and Vegfa.
Mapk8/Mapk9/100754361 [JNK] activates Fos/113834001 [JUN] by phosphorylation.
The complex of Cdh5 + Pecam1 + Kdr indirectly activates Itgav/Itgb3.
Itgav/Itgb3 indirectly activates Nfkb1/Rela.
Tnfrsf1a indirectly activates Map3k7 and Map3k5.
Map3k7 activates Ikbkg/Chuk/Ikbkb by phosphorylation.
Ikbkg/Chuk/Ikbkb indirectly activates Nfkb1/Rela.
Map3k5 activates Map2k4/Map2k7 and Map2k4/100771767 [MAP2K6] by phosphorylation.
Map2k4/100771767 [MAP2K6] activates Mapk14 group by phosphorylation.
Map2k4/Map2k7 activates Mapk8/Mapk9/100754361 [JNK] by phosphorylation.
Il1r1/Il1r2 indirectly activates Map3k7 and Map3k5.
Tp53 binds Sumo2 group (Sumo2, Sumo3, Sumo1, 100753859 [SUMO], 100759487 [SUMO], 100767791 [SUMO], 103162643 [SUMO]).
Bmp4 activates Bmpr2 group (Bmpr2, Acvr2a, Acvr2b, Acvr1, Bmpr1a, 100774629 [BMPR1B]).
Bmpr2 group indirectly activates the complex of Nox1 + 100766833 [CYBA] + Ncf1 + Ncf2 + Rac1 group (Rac1, Rac3, 113837706 [RAC1], 100767225 [RAC2]).
The complex of Nox1 + 100766833 [CYBA] + Ncf1 + Ncf2 + Rac1 group indirectly activates Superoxide.
Peroxynitrite indirectly activates 100756860 [PRKCZ].
100756860 [PRKCZ] inhibits Mapk7 by phosphorylation.
100756860 [PRKCZ] binds Pias4.
The complex of Pias4 + 100756860 [PRKCZ] activates the complex of Tp53 + Sumo2 group.
Tp53 indirectly inhibits Bcl2.

## Genes
Hsp90aa1 (100689397): heat shock protein HSP 90-alpha [K04079]
Hsp90b1 (100773331): endoplasmin [K09487]
Nos3 (100769961): nitric oxide synthase, endothelial isoform X3 [K13242; EC 1.14.13.39]
Cav1 (100753021): caveolin-1 isoform X3 [K06278]
Cav2 (100751645): caveolin-2 [K12958]
Cav3 (100773488): caveolin-3 [K12959]
Calml3 (100766751): calmodulin-like protein 3 [K02183]
Calml5 (100767046): calmodulin-like protein 5 isoform X1 [K02183]
Calm3 (100762749): calmodulin-3 isoform X2 [K02183]
Calm2 (100765281): calmodulin-2 isoform X2 [K02183]
Calm1 (100771772): calmodulin-1 isoform X2 [K02183]
Calml4 (100757500): LOW QUALITY PROTEIN: calmodulin-like protein 4 [K02183]
100751814: calmodulin-like isoform X2 [K02183]
Gpc1 (100751141): glypican-1 isoform X2 [K08107]
Sdc1 (100689057): syndecan-1 precursor [K06257]
Sdc2 (100761785): syndecan-2 isoform X2 [K16336]
Sdc4 (100760006): syndecan-4 [K16338]
Trpv4 (100751070): transient receptor potential cation channel subfamily V member 4 isoform X1 [K04973]
Keap1 (100759410): kelch-like ECH-associated protein 1 isoform X1 [K10456]
Nfe2l2 (100752102): nuclear factor erythroid 2-related factor 2 isoform X1 [K05638]
Hmox1 (100756872): heme oxygenase 1 [K00510; EC 1.14.14.18]
100754357: glutathione S-transferase-like [K00799; EC 2.5.1.18]
100753172: glutathione S-transferase alpha-5 [K00799; EC 2.5.1.18]
100753467: glutathione S-transferase alpha-3 isoform X1 [K00799; EC 2.5.1.18]
100753770: glutathione S-transferase A6 isoform X2 [K00799; EC 2.5.1.18]
100757858: glutathione S-transferase Mu 1 [K00799; EC 2.5.1.18]
100768110: glutathione S-transferase Mu 6 isoform X1 [K00799; EC 2.5.1.18]
100766772: glutathione S-transferase Y1 isoform X2 [K00799; EC 2.5.1.18]
100767530: glutathione S-transferase [K00799; EC 2.5.1.18]
100750644: glutathione S-transferase Mu 7 [K00799; EC 2.5.1.18]
Gstm3 (100750357): glutathione S-transferase Mu 3 [K00799; EC 2.5.1.18]
Gsto1 (100758427): glutathione S-transferase omega-1 isoform X5 [K00799; EC 2.5.1.18]
100753857: glutathione S-transferase A2 isoform X2 [K00799; EC 2.5.1.18]
100759107: glutathione S-transferase omega-2 isoform X2 [K00799; EC 2.5.1.18]
100750937: glutathione S-transferase Mu 2 isoform X2 [K00799; EC 2.5.1.18]
100768553: glutathione S-transferase theta-1 isoform X1 [K00799; EC 2.5.1.18]
100752137: glutathione S-transferase A2 isoform X1 [K00799; EC 2.5.1.18]
100753254: glutathione S-transferase A4 [K00799; EC 2.5.1.18]
Mgst1 (100774867): microsomal glutathione S-transferase 1 [K00799; EC 2.5.1.18]
Mgst3 (100759236): microsomal glutathione S-transferase 3 [K00799; EC 2.5.1.18]
100766034: glutathione S-transferase theta-2 [K00799; EC 2.5.1.18]
100765453: glutathione S-transferase theta-3 [K00799; EC 2.5.1.18]
Mgst2 (100764249): microsomal glutathione S-transferase 2 [K00799; EC 2.5.1.18]
100765742: glutathione S-transferase theta-4 [K00799; EC 2.5.1.18]
113835189: glutathione S-transferase A2-like isoform X2 [K00799; EC 2.5.1.18]
113835190: glutathione S-transferase A2-like [K00799; EC 2.5.1.18]
100767818: glutathione S-transferase Mu 3 isoform X1 [K00799; EC 2.5.1.18]
Gstp1 (100689311): glutathione S-transferase P 1 [K23790; EC 2.5.1.18]
100757534: glutathione S-transferase P 2 isoform X1 [K23790; EC 2.5.1.18]
Nqo1 (100760905): NAD(P)H dehydrogenase [quinone] 1 [K00355; EC 1.6.5.2]
Sqstm1 (100768352): sequestosome-1 isoform X3 [K14381]
Txn2 (100771270): thioredoxin, mitochondrial isoform X3 [K03671]
100755734: LOW QUALITY PROTEIN: uncharacterized protein LOC100755734 isoform X2 [K03671]
Txn (100758292): thioredoxin isoform X2 [K03671]
Nppc (100772809): C-type natriuretic peptide [K12336]
Ass1 (100762274): argininosuccinate synthase isoform X3 [K01940; EC 6.3.4.5]
Thbd (100765076): thrombomodulin [K03907]
Plat (100750775): tissue-type plasminogen activator [K01343; EC 3.4.21.68]
Cdh5 (100767079): cadherin-5 isoform X2 [K06533]
Kdr (100756294): vascular endothelial growth factor receptor 2 isoform X2 [K05098; EC 2.7.10.1]
Ctnnb1 (100773307): catenin beta-1 [K02105]
Prkaa2 (100767909): 5'-AMP-activated protein kinase catalytic subunit alpha-2 isoform X2 [K07198; EC 2.7.11.31]
Prkaa1 (100769574): 5'-AMP-activated protein kinase catalytic subunit alpha-1 isoform X2 [K07198; EC 2.7.11.31]
Pecam1 (100774872): platelet endothelial cell adhesion molecule isoform X1 [K06471]
Pik3ca (100689251): phosphatidylinositol 4,5-bisphosphate 3-kinase catalytic subunit alpha isoform isoform X1 [K00922; EC 2.7.1.153]
Pik3cd (100769225): phosphatidylinositol 4,5-bisphosphate 3-kinase catalytic subunit delta isoform isoform X2 [K00922; EC 2.7.1.153]
Pik3cb (100689252): phosphatidylinositol 4,5-bisphosphate 3-kinase catalytic subunit beta isoform isoform X2 [K00922; EC 2.7.1.153]
Pik3r2 (100771181): phosphatidylinositol 3-kinase regulatory subunit beta isoform X2 [K02649]
Pik3r1 (100750761): phosphatidylinositol 3-kinase regulatory subunit alpha isoform X1 [K02649]
100774067: phosphatidylinositol 3-kinase regulatory subunit gamma isoform X1 [K02649]
Akt2 (100768351): RAC-beta serine/threonine-protein kinase isoform X2 [K04456; EC 2.7.11.1]
Akt3 (100752454): RAC-gamma serine/threonine-protein kinase [K04456; EC 2.7.11.1]
Akt1 (100769460): RAC-alpha serine/threonine-protein kinase isoform X2 [K04456; EC 2.7.11.1]
Map2k5 (100760095): dual specificity mitogen-activated protein kinase kinase 5 isoform X1 [K04463; EC 2.7.12.2]
Mapk7 (100758520): mitogen-activated protein kinase 7 isoform X2 [K04464; EC 2.7.11.24]
Mef2a (100766678): myocyte-specific enhancer factor 2A isoform X2 [K09260]
Mef2c (100774573): myocyte-specific enhancer factor 2C isoform X1 [K04454]
Klf2 (113833401): Krueppel-like factor 2 isoform X2 [K17845]
Itga2b (100762814): integrin alpha-IIb isoform X2 [K06476]
Itgav (100752313): integrin alpha-V isoform X2 [K06487]
Itgb3 (100775048): integrin beta-3 isoform X2 [K06493]
Src (100757188): proto-oncogene tyrosine-protein kinase Src isoform X2 [K05704; EC 2.7.10.2]
Ptk2 (100759464): focal adhesion kinase 1 isoform X5 [K05725; EC 2.7.10.2]
Arhgef2 (100758849): rho guanine nucleotide exchange factor 2 isoform X2 [K12791]
Rhoa (100762797): transforming protein RhoA [K04513]
100757042: transforming protein RhoA isoform X1 [K04513]
Actg1 (113830633): actin, cytoplasmic 2 isoform X2 [K05692]
Actb (100689477): actin, cytoplasmic 1 [K05692]
Dusp1 (100769474): dual specificity protein phosphatase 1 [K21278; EC 3.1.3.16, 3.1.3.48]
Mir10a (102466106): cgr-miR-10a-5p [K16864]
Tnfrsf1a (100765017): tumor necrosis factor receptor superfamily member 1A isoform X2 [K03158]
Il1r1 (100758740): interleukin-1 receptor type 1 [K04386]
Il1r2 (100759030): interleukin-1 receptor type 2 [K04387]
Map3k7 (100774341): mitogen-activated protein kinase kinase kinase 7 isoform X2 [K04427; EC 2.7.11.25]
Ikbkg (100759762): NF-kappa-B essential modulator isoform X6 [K07210]
Chuk (100754432): inhibitor of nuclear factor kappa-B kinase subunit alpha isoform X5 [K04467; EC 2.7.11.10]
Ikbkb (100750488): inhibitor of nuclear factor kappa-B kinase subunit beta isoform X1 [K07209; EC 2.7.11.10]
Nfkb1 (100770607): nuclear factor NF-kappa-B p105 subunit isoform X3 [K02580]
Rela (100763542): transcription factor p65 isoform X4 [K04735]
Map3k5 (100752376): mitogen-activated protein kinase kinase kinase 5 isoform X2 [K04426; EC 2.7.11.25]
Map2k4 (100770977): dual specificity mitogen-activated protein kinase kinase 4 isoform X2 [K04430; EC 2.7.12.2]
Map2k7 (100754421): dual specificity mitogen-activated protein kinase kinase 7 isoform X3 [K04431; EC 2.7.12.2]
Mapk8 (100771734): mitogen-activated protein kinase 8 isoform X1 [K04440; EC 2.7.11.24]
100754361: mitogen-activated protein kinase 10 isoform X5 [K04440; EC 2.7.11.24]
Mapk9 (100764964): mitogen-activated protein kinase 9 isoform X1 [K04440; EC 2.7.11.24]
100771767: dual specificity mitogen-activated protein kinase kinase 6 [K04433; EC 2.7.12.2]
Mapk14 (100689104): mitogen-activated protein kinase 14 isoform X3 [K04441; EC 2.7.11.24]
Mapk11 (100759172): mitogen-activated protein kinase 11 isoform X2 [K04441; EC 2.7.11.24]
Mapk12 (100754042): mitogen-activated protein kinase 12 isoform X1 [K04441; EC 2.7.11.24]
Mapk13 (100763519): mitogen-activated protein kinase 13 isoform X2 [K04441; EC 2.7.11.24]
Fos (100689418): proto-oncogene c-Fos [K04379]
113834001: transcription factor AP-1 [K04448]
Mmp2 (100774744): 72 kDa type IV collagenase [K01398; EC 3.4.24.24]
Mmp9 (100770707): matrix metalloproteinase-9 [K01403; EC 3.4.24.35]
100768693: cathepsin L1 [K01365; EC 3.4.22.15]
100764122: C-C motif chemokine 12-like [K14624]
100763833: C-C motif chemokine 2 [K14624]
Vcam1 (100761508): vascular cell adhesion protein 1 isoform X3 [K06527]
Icam1 (100689428): intercellular adhesion molecule 1 precursor [K06490]
Sele (100761871): LOW QUALITY PROTEIN: E-selectin [K06494]
Tnf (100764780): tumor necrosis factor isoform X1 [K03156]
Il1a (100769260): interleukin-1 alpha [K04383]
Il1b (100775079): interleukin-1 beta [K04519]
Ifng (100768486): interferon gamma isoform X2 [K04687]
Pdgfa (100771503): platelet-derived growth factor subunit A isoform X2 [K04359]
Pdgfb (100774990): platelet-derived growth factor subunit B isoform X2 [K17386]
Edn1 (100768493): endothelin-1 [K16366]
Vegfa (100755957): LOW QUALITY PROTEIN: vascular endothelial growth factor A isoform X2 [K05448]
Bmp4 (100754303): bone morphogenetic protein 4 [K04662]
Bmpr2 (100764519): bone morphogenetic protein receptor type-2 [K04671; EC 2.7.11.30]
Acvr2a (100774605): activin receptor type-2A [K04670; EC 2.7.11.30]
Acvr2b (100755103): activin receptor type-2B isoform X5 [K13596; EC 2.7.11.30]
Acvr1 (100758565): activin receptor type-1 [K04675; EC 2.7.11.30]
Bmpr1a (100750332): bone morphogenetic protein receptor type-1A [K04673; EC 2.7.11.30]
100774629: bone morphogenetic protein receptor type-1B isoform X4 [K13578; EC 2.7.11.30]
Nox1 (100770704): NADPH oxidase 1 isoform X2 [K08008]
100766833: cytochrome b-245 light chain [K08009]
Ncf1 (100769204): neutrophil cytosol factor 1 isoform X2 [K08011]
Ncf2 (100767090): neutrophil cytosol factor 2 isoform X1 [K08010]
Rac1 (100756792): ras-related C3 botulinum toxin substrate 1 isoform X1 [K04392]
113837706: ras-related C3 botulinum toxin substrate 1-like [K04392]
100767225: ras-related C3 botulinum toxin substrate 2 isoform X2 [K07860]
Rac3 (100757479): ras-related C3 botulinum toxin substrate 3 isoform X2 [K07861]
100756860: protein kinase C zeta type isoform X2 [K18952; EC 2.7.11.13]
Pias4 (100764375): E3 SUMO-protein ligase PIAS4 isoform X2 [K16065; EC 2.3.2.27]
Tp53 (100682525): cellular tumor antigen p53 [K04451]
Sumo2 (100689105): small ubiquitin-related modifier 2 [K12160]
100753859: small ubiquitin-related modifier 2 [K12160]
100759487: small ubiquitin-related modifier 2 [K12160]
Sumo3 (100765708): small ubiquitin-related modifier 3 isoform X2 [K12160]
Sumo1 (100767238): small ubiquitin-related modifier 1 isoform X2 [K12160]
100767791: small ubiquitin-related modifier 2-like [K12160]
103162643: small ubiquitin-related modifier 2-A-like [K12160]
Bcl2 (100774873): apoptosis regulator Bcl-2 isoform X3 [K02161]

## Compounds on the reference map, across all species
Calcium cation; Tetrahydrobiopterin; Hyaluronate; Nitric oxide; Chondroitin sulfate; Superoxide; Heparan sulfate; Peroxynitrite

## Related pathways
MAPK signaling pathway; NF-kappa B signaling pathway; PI3K-Akt signaling pathway; Apoptosis; Vascular smooth muscle contraction; Focal adhesion; Cell adhesion molecules; Leukocyte transendothelial migration

## References
Nigro P et al. Flow shear stress and atherosclerosis: a matter of site specificity. Antioxid Redox Signal 15:1405-14 (2011) doi:10.1089/ars.2010.3679
McSweeney SR et al. Nrf2 as an Endothelial Mechanosensitive Transcription Factor: Going With the Flow. Hypertension 67:20-9 (2016) doi:10.1161/HYPERTENSIONAHA.115.06146
Heo KS et al. Disturbed-flow-mediated vascular reactive oxygen species induce endothelial dysfunction. Circ J 75:2722-30 (2011) doi:10.1253/circj.CJ-11-1124
Wild J et al. Rubbing salt into wounded endothelium: sodium potentiates proatherogenic effects of TNF-alpha under non-uniform shear stress. Thromb Haemost 112:183-95 (2014) doi:10.1160/TH13-11-0908
Noguchi N and Jo H. Redox going with vascular shear stress. Antioxid Redox Signal 15:1367-8 (2011) doi:10.1089/ars.2011.4011
Li X et al. Shear stress in atherosclerotic plaque determination. DNA Cell Biol 33:830-8 (2014) doi:10.1089/dna.2014.2480
Chatzizisis YS et al. Role of endothelial shear stress in the natural history of coronary atherosclerosis and vascular remodeling: molecular, cellular, and vascular behavior. J Am Coll Cardiol 49:2379-93 (2007) doi:10.1016/j.jacc.2007.02.059
Lu D and Kassab GS. Role of shear stress and stretch in vascular mechanobiology. J R Soc Interface 8:1379-85 (2011) doi:10.1098/rsif.2011.0177
Givens C and Tzima E. Endothelial Mechanosignaling: Does One Sensor Fit All? Antioxid Redox Signal 25:373-88 (2016) doi:10.1089/ars.2015.6493
Paravicini TM and Touyz RM. Redox signaling in hypertension. Cardiovasc Res 71:247-58 (2006) doi:10.1016/j.cardiores.2006.05.001
Boon RA and Horrevoets AJ. Key transcriptional regulators of the vasoprotective effects of shear stress. Hamostaseologie 29:39-40, 41-3 (2009)
Bryan MT et al. Mechanoresponsive networks controlling vascular inflammation. Arterioscler Thromb Vasc Biol 34:2199-205 (2014) doi:10.1161/ATVBAHA.114.303424
Brown AJ et al. Role of biomechanical forces in the natural history of coronary atherosclerosis. Nat Rev Cardiol 13:210-20 (2016) doi:10.1038/nrcardio.2015.203
Zhou J et al. Shear stress-initiated signaling and its regulation of endothelial function. Arterioscler Thromb Vasc Biol 34:2191-8 (2014) doi:10.1161/ATVBAHA.114.303422
Liu HB et al. Mechanosensitive properties in the endothelium and their roles in the regulation of endothelial function. J Cardiovasc Pharmacol 61:461-70 (2013) doi:10.1097/FJC.0b013e31828c0933
Boon RA et al. KLF2-induced actin shear fibers control both alignment to flow and JNK signaling in vascular endothelium. Blood 115:2533-42 (2010) doi:10.1182/blood-2009-06-228726
Whyte JJ and Laughlin MH. The effects of acute and chronic exercise on the vasculature. Acta Physiol (Oxf) 199:441-50 (2010) doi:10.1111/j.1748-1716.2010.02127.x
Quillon A et al. Endothelium microenvironment sensing leading to nitric oxide mediated vasodilation: a review of nervous and biomechanical signals. Nitric Oxide 45:20-6 (2015) doi:10.1016/j.niox.2015.01.006
Sorescu GP et al. Bone morphogenic protein 4 produced in endothelial cells by oscillatory shear stress induces monocyte adhesion by stimulating reactive oxygen species production from a nox1-based NADPH oxidase. Circ Res 95:773-9 (2004) doi:10.1161/01.RES.0000145728.22878.45
Hopkins PN. Molecular biology of atherosclerosis. Physiol Rev 93:1317-542 (2013) doi:10.1152/physrev.00004.2012
Johnson BD et al. Mechanotransduction of shear in the endothelium: basic studies and clinical implications. Vasc Med 16:365-77 (2011) doi:10.1177/1358863X11422109
Hu LS et al. Current concepts on the role of nitric oxide in portal hypertension. World J Gastroenterol 19:1707-17 (2013) doi:10.3748/wjg.v19.i11.1707
Collins C et al. Localized tensional forces on PECAM-1 elicit a global mechanotransduction response via the integrin-RhoA pathway. Curr Biol 22:2087-94 (2012) doi:10.1016/j.cub.2012.08.051
Conway DE and Schwartz MA. Flow-dependent cellular mechanotransduction in atherosclerosis. J Cell Sci 126:5101-9 (2013) doi:10.1242/jcs.138313
Chen J et al. alphavbeta3 Integrins Mediate Flow-Induced NF-kappaB Activation, Proinflammatory Gene Expression, and Early Atherogenic Inflammation. Am J Pathol 185:2575-89 (2015) doi:10.1016/j.ajpath.2015.05.013
Nigro P et al. PKCzeta decreases eNOS protein stability via inhibitory phosphorylation of ERK5. Blood 116:1971-9 (2010) doi:10.1182/blood-2010-02-269134
